L-arginine biosynthesis in Ictidomys tridecemlineatus

Class: Amino-acid biosynthesis. Proteins placed by automatic annotation (unreviewed entries).

Sub-pathway: L-arginine from L-ornithine and carbamoyl phosphate
Step 2 of 3: argininosuccinate synthase (EC 6.3.4.5). Genes: Ass1 (I3MHN0)
  L-citrulline + L-aspartate + ATP = 2-(N(omega)-L-arginino)succinate + AMP + diphosphate + H(+) [RHEA:10932]
Step 3 of 3: argininosuccinate lyase (EC 4.3.2.1). Genes: ASL (I3MZZ5)
  2-(N(omega)-L-arginino)succinate = fumarate + L-arginine [RHEA:24020]
